# Amino sugar and nucleotide sugar metabolism - Candidatus Korarchaeum cryptofilum
KEGG pathway kcr00520
Organism: Candidatus Korarchaeum cryptofilum (Prokaryotes > Archaea > Thermoproteota > Korarchaeum)
Projected from a reference pathway through KEGG orthologs, so not all of it need apply to this organism.
Only part of this genome's gene assignments is listed here.
Class: Metabolism > Glycan biosynthesis and metabolism

GDP-Man biosynthesis, Fru-6P => GDP-Man (module M01000, complete in this genome):
1. D-Fructose 6-phosphate <=> D-Mannose 6-phosphate. D-Mannose 6-phosphate <=> D-Fructose 6-phosphate (R00772, EC 5.3.1.8). Catalysed by mannose-1-phosphate guanylyltransferase / mannose-6-phosphate isomerase: Kcr_0221.
2. D-Mannose 6-phosphate <=> D-Mannose 1-phosphate (R01818, EC 5.4.2.8). Catalysed by phosphomannomutase / phosphoglucomutase: Kcr_1498.
3. D-Mannose 1-phosphate <=> GDP-mannose. GTP + D-Mannose 1-phosphate <=> Diphosphate + GDP-mannose (R00885, EC 2.7.7.13). Catalysed by mannose-1-phosphate guanylyltransferase / mannose-6-phosphate isomerase: Kcr_0221.

UDP-GlcNAc biosynthesis, prokaryotes, Fru-6P => UDP-GlcNAc (module M00909, partly present):
1. D-Fructose 6-phosphate => D-Glucosamine 6-phosphate. L-Glutamine + D-Fructose 6-phosphate <=> L-Glutamate + D-Glucosamine 6-phosphate (R00768, EC 2.6.1.16). Catalysed by glutamine---fructose-6-phosphate transaminase (isomerizing): Kcr_1259, Kcr_1516.
2. D-Glucosamine 6-phosphate <=> alpha-D-Glucosamine 1-phosphate. Reaction R02060.
3. alpha-D-Glucosamine 1-phosphate => N-Acetyl-alpha-D-glucosamine 1-phosphate. Acetyl-CoA + alpha-D-Glucosamine 1-phosphate <=> CoA + N-Acetyl-alpha-D-glucosamine 1-phosphate (R05332, EC 2.3.1.157). Catalysed by UDP-N-acetylglucosamine diphosphorylase / glucose-1-phosphate thymidylyltransferase / UDP-N-acetylgalactosamine diphosphorylase / glucosamine-1-phosphate N-acetyltransferase / galactosamine-1-phosphate N-acetyltransferase: Kcr_1379.
4. N-Acetyl-alpha-D-glucosamine 1-phosphate => UDP-N-acetyl-alpha-D-glucosamine. UTP + N-Acetyl-alpha-D-glucosamine 1-phosphate <=> Diphosphate + UDP-N-acetyl-alpha-D-glucosamine (R00416, EC 2.7.7.23). Catalysed by UDP-N-acetylglucosamine diphosphorylase / glucose-1-phosphate thymidylyltransferase / UDP-N-acetylgalactosamine diphosphorylase / glucosamine-1-phosphate N-acetyltransferase / galactosamine-1-phosphate N-acetyltransferase: Kcr_1379.

UDP-GalNAc biosynthesis, Fru-6P => UDP-GalNAc (module M01002, partly present):
1. D-Fructose 6-phosphate => D-Glucosamine 6-phosphate. Reaction R00768 (Kcr_1259, Kcr_1516), as in step 1 of module M00909.
2. D-Glucosamine 6-phosphate <=> D-Galactosamine 6-phosphate. Reaction R12220.
3. D-Galactosamine 6-phosphate <=> alpha-D-Galactosamine 1-phosphate. Reaction R12221.
4. alpha-D-Galactosamine 1-phosphate => N-Acetyl-alpha-D-galactosamine 1-phosphate. Acetyl-CoA + alpha-D-Galactosamine 1-phosphate <=> CoA + N-Acetyl-alpha-D-galactosamine 1-phosphate (R12242, EC 2.3.1.276). Catalysed by UDP-N-acetylglucosamine diphosphorylase / glucose-1-phosphate thymidylyltransferase / UDP-N-acetylgalactosamine diphosphorylase / glucosamine-1-phosphate N-acetyltransferase / galactosamine-1-phosphate N-acetyltransferase: Kcr_1379.
5. N-Acetyl-alpha-D-galactosamine 1-phosphate <=> UDP-N-acetyl-D-galactosamine. UTP + N-Acetyl-alpha-D-galactosamine 1-phosphate <=> Diphosphate + UDP-N-acetyl-D-galactosamine (R10183, EC 2.7.7.83). Catalysed by UDP-N-acetylglucosamine diphosphorylase / glucose-1-phosphate thymidylyltransferase / UDP-N-acetylgalactosamine diphosphorylase / glucosamine-1-phosphate N-acetyltransferase / galactosamine-1-phosphate N-acetyltransferase: Kcr_1379.

Further reactions:
  alpha-D-Glucose 6-phosphate <=> D-Glucose 1-phosphate. D-Glucose 1-phosphate <=> alpha-D-Glucose 6-phosphate (R00959, EC 5.4.2.2). Catalysed by phosphomannomutase / phosphoglucomutase: Kcr_1498.
  UDP-glucose <=> UDP-alpha-D-galactose (R00291, EC 5.1.3.2). Catalysed by UDP-glucose 4-epimerase: Kcr_0628, Kcr_0768.
  UDP-N-acetyl-alpha-D-glucosamine <=> UDP-N-acetyl-D-mannosamine (R00420, EC 5.1.3.14). Catalysed by UDP-N-acetylglucosamine 2-epimerase (non-hydrolysing): Kcr_1306.
  alpha-D-Glucose 6-phosphate <=> beta-D-Fructose 6-phosphate (R02740, EC 5.3.1.9). Catalysed by glucose-6-phosphate isomerase, archaeal: Kcr_1023.
  alpha-D-Glucose 6-phosphate <=> D-Fructose 6-phosphate (R13199, EC 5.3.1.9). Catalysed by glucose-6-phosphate isomerase, archaeal: Kcr_1023.
  D-Glucose 1-phosphate => dTDP-glucose. dTTP + D-Glucose 1-phosphate <=> Diphosphate + dTDP-glucose (R02328, EC 2.7.7.24). Catalysed by UDP-N-acetylglucosamine diphosphorylase / glucose-1-phosphate thymidylyltransferase / UDP-N-acetylgalactosamine diphosphorylase / glucosamine-1-phosphate N-acetyltransferase / galactosamine-1-phosphate N-acetyltransferase: Kcr_1379.

Modules complete in this genome:
  GDP-Man biosynthesis, Fru-6P => GDP-Man (M01000)
